# RNA processing > RNA modification > tRNA methylation > tRNA uridine-methyltransferase (TRM2)

Organism: Chenopodium quinoa
Source: MapMan bin assignment (PLAZA 5.0)

Genes assigned to this bin (4):
- AUR62039627
- AUR62022292
- LOC110699562 (uncharacterized RNA methyltransferase CT0009-like)
- LOC110711829 (zinc finger CCCH domain-containing protein 24-like)

Identifier: 16.5.7.7
Parent bin: RNA processing > RNA modification > tRNA methylation
